# Inositol phosphate metabolism - Luteibacter anthropi
KEGG pathway lanh00562
Organism: Luteibacter anthropi (Prokaryotes > Bacteria > other Gammaproteobacteria > Luteibacter)
Genes are placed on KEGG's reference pathway by orthology. The organism may not use every step.
Class: Metabolism > Carbohydrate metabolism

Reactions:
1D-myo-Inositol 3-phosphate => myo-Inositol. 1D-myo-Inositol 3-phosphate + H2O <=> myo-Inositol + Orthophosphate (R01187, EC 3.1.3.25). Catalysed by myo-inositol-1(or 4)-monophosphatase: KR767_02565, KR767_15405.
1-Phosphatidyl-D-myo-inositol => Inositol 1-phosphate. 1-Phosphatidyl-D-myo-inositol + H2O <=> Inositol 1-phosphate + 1,2-Diacyl-sn-glycerol (R03332, EC 3.1.4.3). Catalysed by phospholipase C: KR767_12010, KR767_13910, KR767_15100, KR767_16585.
Inositol 1-phosphate => myo-Inositol. Inositol 1-phosphate + H2O <=> myo-Inositol + Orthophosphate (R01185, EC 3.1.3.25). Catalysed by myo-inositol-1(or 4)-monophosphatase: KR767_02565, KR767_15405.
myo-Inositol <=> 2,4,6/3,5-Pentahydroxycyclohexanone. myo-Inositol + NAD+ <=> 2,4,6/3,5-Pentahydroxycyclohexanone + NADH + H+ (R01183, EC 1.1.1.18). Catalysed by myo-inositol 2-dehydrogenase / D-chiro-inositol 1-dehydrogenase: KR767_03415, iolG (KR767_03420).
2,4,6/3,5-Pentahydroxycyclohexanone <=> 3D-3,5/4-Trihydroxycyclohexane-1,2-dione. 2,4,6/3,5-Pentahydroxycyclohexanone <=> 3D-3,5/4-Trihydroxycyclohexane-1,2-dione + H2O (R02782, EC 4.2.1.44). Catalysed by inosose dehydratase: iolE (KR767_03455).
3D-3,5/4-Trihydroxycyclohexane-1,2-dione => 5-Deoxy-D-glucuronate. 3D-3,5/4-Trihydroxycyclohexane-1,2-dione + H2O <=> 5-Deoxy-D-glucuronate (R08603, EC 3.7.1.22). Catalysed by 3D-(3,5/4)-trihydroxycyclohexane-1,2-dione acylhydrolase (decyclizing): iolD (KR767_03450).
5-Deoxy-D-glucuronate <=> 2-Deoxy-5-keto-D-gluconic acid (R08503, EC 5.3.1.30). Catalysed by 5-deoxy-glucuronate isomerase: iolB (KR767_03460).
2-Deoxy-5-keto-D-gluconic acid => 2-Deoxy-5-keto-D-gluconic acid 6-phosphate. 2-Deoxy-5-keto-D-gluconic acid + ATP <=> 2-Deoxy-5-keto-D-gluconic acid 6-phosphate + ADP (R05661, EC 2.7.1.92). Catalysed by 5-dehydro-2-deoxygluconokinase: iolC (KR767_03445).
3-Oxopropanoate => Acetyl-CoA. 3-Oxopropanoate + CoA + NAD+ <=> Acetyl-CoA + CO2 + NADH + H+ (R00705, EC 1.2.1.18, 1.2.1.27). Catalysed by malonate-semialdehyde dehydrogenase (acetylating) / methylmalonate-semialdehyde dehydrogenase: KR767_03465, KR767_16230.
3-Oxopropanoate => Acetyl-CoA. 3-Oxopropanoate + CoA + NADP+ <=> Acetyl-CoA + CO2 + NADPH + H+ (R00706, EC 1.2.1.18). Catalysed by malonate-semialdehyde dehydrogenase (acetylating) / methylmalonate-semialdehyde dehydrogenase: KR767_03465, KR767_16230.
Glycerone phosphate => D-Glyceraldehyde 3-phosphate. D-Glyceraldehyde 3-phosphate <=> Glycerone phosphate (R01015, EC 5.3.1.1). Catalysed by triosephosphate isomerase (TIM): tpiA (KR767_20240).
myo-Inositol 4-phosphate => myo-Inositol. myo-Inositol 4-phosphate + H2O <=> myo-Inositol + Orthophosphate (R01186, EC 3.1.3.25). Catalysed by myo-inositol-1(or 4)-monophosphatase: KR767_02565, KR767_15405.
Phytic acid => Inositol 1,2,3,5,6-pentakisphosphate. Phytic acid + H2O <=> Inositol 1,2,3,5,6-pentakisphosphate + Orthophosphate (R03372, EC 3.1.3.26). Catalysed by 4-phytase / acid phosphatase: KR767_00010, KR767_15775.
1D-chiro-Inositol <=> 1-Keto-D-chiro-inositol. 1D-chiro-Inositol + NAD+ <=> 1-Keto-D-chiro-inositol + NADH + H+ (R09951, EC 1.1.1.369). Catalysed by myo-inositol 2-dehydrogenase / D-chiro-inositol 1-dehydrogenase: KR767_03415, iolG.
